Pathway: Galactose metabolism - Halomonas beimenensis
KEGG pathway hbe00052
Organism: Halomonas beimenensis (Prokaryotes > Bacteria > other Gammaproteobacteria > Halomonas)
Projected from a reference pathway through KEGG orthologs, so not all of it need apply to this organism.
Class: Metabolism > Carbohydrate metabolism

Galactonate degradation, De Ley-Doudoroff pathway, galactonate => glycerate-3P (module M00552, complete in this genome):
1) D-Galactonate => 2-Dehydro-3-deoxy-D-galactonate. D-Galactonate <=> 2-Dehydro-3-deoxy-D-galactonate + H2O (R03033, EC 4.2.1.6). Catalysed by galactonate dehydratase: dgoD (BEI_0974).
2) 2-Dehydro-3-deoxy-D-galactonate => 2-Dehydro-3-deoxy-6-phospho-D-galactonate. ATP + 2-Dehydro-3-deoxy-D-galactonate <=> ADP + 2-Dehydro-3-deoxy-6-phospho-D-galactonate (R03387, EC 2.7.1.58). Catalysed by 2-dehydro-3-deoxygalactonokinase: dgoK (BEI_0976).
3) 2-Dehydro-3-deoxy-6-phospho-D-galactonate => D-Glyceraldehyde 3-phosphate. 2-Dehydro-3-deoxy-6-phospho-D-galactonate <=> Pyruvate + D-Glyceraldehyde 3-phosphate (R01064, EC 4.1.2.21). Catalysed by 2-dehydro-3-deoxyphosphogalactonate aldolase: dgoA (BEI_0975).
4) D-Glyceraldehyde 3-phosphate => 3-Phospho-D-glyceroyl phosphate. D-Glyceraldehyde 3-phosphate + Orthophosphate + NAD+ <=> 3-Phospho-D-glyceroyl phosphate + NADH + H+ (R01061, EC 1.2.1.12). Catalysed by glyceraldehyde 3-phosphate dehydrogenase (phosphorylating): BEI_0157, BEI_2168.
5) 3-Phospho-D-glyceroyl phosphate => 3-Phospho-D-glycerate. ATP + 3-Phospho-D-glycerate <=> ADP + 3-Phospho-D-glyceroyl phosphate (R01512, EC 2.7.2.3). Catalysed by phosphoglycerate kinase: BEI_3489.

Galactose degradation, Leloir pathway, galactose => alpha-D-glucose-1P (module M00632, partly present):
1) D-Galactose <=> alpha-D-Galactose (R10619, EC 5.1.3.3). Catalysed by aldose 1-epimerase: BEI_2043.
2) alpha-D-Galactose => alpha-D-Galactose 1-phosphate. Reaction R01092. No gene is listed for this step.
3) alpha-D-Galactose 1-phosphate + UDP-glucose <=> UDP-alpha-D-galactose + D-Glucose 1-phosphate. Reaction R00955. No gene is listed for this step.
4) UDP-alpha-D-galactose <=> UDP-glucose. UDP-glucose <=> UDP-alpha-D-galactose (R00291, EC 5.1.3.2). Catalysed by UDP-glucose 4-epimerase: galE (BEI_1696).

Further reactions:
D-Tagatose 6-phosphate <=> D-Tagatose 1,6-bisphosphate. D-Tagatose 6-phosphate + ATP <=> D-Tagatose 1,6-bisphosphate + ADP (R03236, EC 2.7.1.11). Catalysed by ATP-dependent phosphofructokinase / diphosphate-dependent phosphofructokinase: pfkA (BEI_2215).
alpha-D-Glucose <=> alpha-D-Glucose 6-phosphate. ATP + alpha-D-Glucose <=> ADP + alpha-D-Glucose 6-phosphate (R01786, EC 2.7.1.2). Catalysed by glucokinase: glk (BEI_2902).
Sucrose => D-Glucose + D-Fructose. Sucrose + H2O <=> D-Fructose + D-Glucose (R00801, EC 3.2.1.20). Catalysed by alpha-glucosidase: malZ1 (BEI_0498), malZ2 (BEI_2972), malZ3 (BEI_2975).
D-Glucose 1-phosphate <=> UDP-glucose. UTP + D-Glucose 1-phosphate <=> Diphosphate + UDP-glucose (R00289, EC 2.7.7.9). Catalysed by UTP--glucose-1-phosphate uridylyltransferase: BEI_1853.
D-Glucose 1-phosphate <=> alpha-D-Glucose 6-phosphate (R00959, EC 5.4.2.2). Catalysed by phosphomannomutase / phosphoglucomutase: BEI_3245.

Modules complete in this genome:
Galactonate degradation, De Ley-Doudoroff pathway, galactonate => glycerate-3P (M00552)
